EMBL GEMs Exiguobacterium sibiricum 255 15: TCA cycle
Organism: Exiguobacterium sibiricum 255 15
3 reactions and 4 genes.
The model file names no subsystems; reactions are grouped by the subsystem or pathway that their identifiers have in BiGG, VMH, KEGG or MetaCyc, so a group may be only a fragment of its pathway.

1. 2-oxoglutarate synthase (rev), EC 1.2.7.3
   2-Oxoglutarate + CoA + H+ + Oxidized ferredoxin → CO2 + Succinyl-CoA + Reduced ferredoxin  (cytosol)
   Genes: WP_012369933.1 and WP_012369934.1

2. Pyruvate carboxylase, EC 6.4.1.1
   ATP + Bicarbonate + Pyruvate → ADP + H+ + Oxaloacetate + Phosphate  (cytosol)
   Genes: WP_012370862.1

3. Pyruvate dehydrogenase (dihydrolipoamide dehydrogenase) reversible, EC 1.8.1.4
   NAD+ + Dihydrolipoamide → H+ + NADH + Lipoamide  (cytosol)
   Genes: WP_012370878.1

Genes: WP_012369933.1, WP_012369934.1, WP_012370862.1, WP_012370878.1